GDP-L-fucose biosynthesis via de novo pathway in Methylobacterium nonmethylotrophicum

Class: Nucleotide-sugar biosynthesis. Proteins placed by automatic annotation (unreviewed entries).

Sub-pathway: GDP-L-fucose from GDP-alpha-D-mannose
Step 2 of 2: GDP-L-fucose synthase (EC 1.1.1.271). Genes: fcl (EU555_26675, A0A4Z0NHG0)
  GDP-beta-L-fucose + NADP(+) = GDP-4-dehydro-alpha-D-rhamnose + NADPH + H(+) [RHEA:18885]
